# beta-Alanine metabolism - Benincasa hispida (wax gourd)
KEGG pathway bhj00410
Organism: Benincasa hispida (wax gourd) (Eukaryotes > Plants > Eudicots > Cucumber family)
The steps and any description are KEGG's general ones. This genome's genes are matched to them by orthology.
Class: Metabolism > Metabolism of other amino acids

[Pyrimidine degradation, uracil => beta-alanine, thymine => 3-aminoisobutanoate (module M00046, complete in this genome)]
Step 1: Uracil <=> 5,6-Dihydrouracil. 5,6-Dihydrouracil + NADP+ <=> Uracil + NADPH + H+ (R00978, EC 1.3.1.2). Catalysed by dihydropyrimidine dehydrogenase (NADP+): PYD1 (120083488).
Step 2: 5,6-Dihydrouracil <=> 3-Ureidopropionate. 5,6-Dihydrouracil + H2O <=> 3-Ureidopropionate (R02269, EC 3.5.2.2). Catalysed by dihydropyrimidinase: PYD2 (120088134).
Step 3: 3-Ureidopropionate <=> beta-Alanine. 3-Ureidopropionate + H2O <=> beta-Alanine + CO2 + Ammonia (R00905, EC 3.5.1.6). Catalysed by beta-ureidopropionase: BETA-UP (120078813).
Step 4: New starting compound: Thymine => (R)-5,6-Dihydrothymine. (R)-5,6-Dihydrothymine + NADP+ <=> Thymine + NADPH + H+ (R01415, EC 1.3.1.2). Catalysed by dihydropyrimidine dehydrogenase (NADP+): PYD1.
Step 5: (R)-5,6-Dihydrothymine => (R)-3-Ureidoisobutyrate. (R)-5,6-Dihydrothymine + H2O <=> (R)-3-Ureidoisobutyrate (R03055, EC 3.5.2.2). Catalysed by dihydropyrimidinase: PYD2.
Step 6: (R)-3-Ureidoisobutyrate => (R)-3-Amino-2-methylpropanoate. (R)-3-Ureidoisobutyrate + H2O <=> (R)-3-Amino-2-methylpropanoate + CO2 + Ammonia (R04666, EC 3.5.1.6). Catalysed by beta-ureidopropionase: BETA-UP.

[Malonate semialdehyde pathway, propanoyl-CoA => acetyl-CoA (module M00013, partly present)]
Step 1: Propanoyl-CoA <=> Propenoyl-CoA. Propanoyl-CoA + Oxygen <=> Propenoyl-CoA + Hydrogen peroxide (R12356, EC 1.3.3.6). Catalysed by acyl-CoA oxidase: ACX2 (120091150), 120067915, ACX4 (120092092), 120092948, 120068912, 120089524.
Step 2: Propenoyl-CoA <=> 3-Hydroxypropionyl-CoA. 3-Hydroxypropionyl-CoA <=> Propenoyl-CoA + H2O (R03045, EC 4.2.1.17). Catalysed by enoyl-CoA hydratase: ECHIA (120068458).
Step 3: 3-Hydroxypropionyl-CoA <=> 3-Hydroxypropanoate. 3-Hydroxypropanoate + CoA <=> 3-Hydroxypropionyl-CoA + H2O (R03158, EC 3.1.2.4). Catalysed by 3-hydroxyisobutyryl-CoA hydrolase: 120080280, 120071441, 120084880, 120084983, 120085386.
Step 4: 3-Hydroxypropanoate <=> 3-Oxopropanoate. 3-Hydroxypropanoate + NAD+ <=> 3-Oxopropanoate + NADH + H+ (R01608, EC 1.1.1.59). Catalysed by 3-hydroxyisobutyrate/3-hydroxypropionate dehydrogenase: 120083003.
Step 5: 3-Oxopropanoate => Acetyl-CoA. 3-Oxopropanoate + CoA + NAD+ <=> Acetyl-CoA + CO2 + NADH + H+ (R00705, EC 1.2.1.18, 1.2.1.27). Catalysed by malonate-semialdehyde dehydrogenase (acetylating) / methylmalonate-semialdehyde dehydrogenase: 120072618, 120078218. Alternatively: 3-Oxopropanoate + CoA + NADP+ <=> Acetyl-CoA + CO2 + NADPH + H+ (R00706, EC 1.2.1.18). Catalysed by malonate-semialdehyde dehydrogenase (acetylating) / methylmalonate-semialdehyde dehydrogenase: 120072618, 120078218.

[Further reactions]
beta-Alanine => Pantothenate. ATP + (R)-Pantoate + beta-Alanine <=> AMP + Diphosphate + Pantothenate (R02473, EC 6.3.2.1). Catalysed by pantoate--beta-alanine ligase: PANC (120077076).
L-Aspartate => beta-Alanine. L-Aspartate <=> beta-Alanine + CO2 (R00489, EC 4.1.1.15). Catalysed by glutamate decarboxylase: 120067719, 120092439, 120068594, 120082921.
Malonyl-CoA => Acetyl-CoA. Malonyl-CoA <=> Acetyl-CoA + CO2 (R00233, EC 4.1.1.9). Catalysed by malonyl-CoA decarboxylase: 120082509.
Spermine => Spermidine + 3-Aminopropanal. Spermine + Oxygen + H2O <=> Spermidine + 3-Aminopropanal + Hydrogen peroxide (R09076, EC 1.5.3.16, 1.5.3.17). Catalysed by spermine oxidase: PAO5 (120079318); polyamine oxidase: PAO1 (120085735); polyamine oxidase: 120085574, 120086274.
3-Aminopropanal => beta-Alanine. 3-Aminopropanal + NAD+ + H2O <=> beta-Alanine + NADH + H+ (R00904, EC 1.2.1.3). Catalysed by aldehyde dehydrogenase (NAD+): 120080226, ALDH3F1 (120069178), 120072304, 120086827, 120087223, 120087742; aldehyde dehydrogenase family 7 member A1: ALDH7B4 (120086160).
Spermidine => 1,3-Diaminopropane + 4-Aminobutyraldehyde. Spermidine + Oxygen + H2O <=> 1,3-Diaminopropane + 4-Aminobutyraldehyde + Hydrogen peroxide (R01914, EC 1.5.3.14). Catalysed by polyamine oxidase: PAO1.
4-Aminobutyraldehyde => 4-Aminobutanoate. 4-Aminobutyraldehyde + NAD+ + H2O <=> 4-Aminobutanoate + NADH + H+ (R02549, EC 1.2.1.3). Catalysed by aldehyde dehydrogenase (NAD+): 120080226, ALDH3F1, 120072304, 120086827, 120087223, 120087742; aldehyde dehydrogenase family 7 member A1: ALDH7B4.
1,3-Diaminopropane => 3-Aminopropanal. 1,3-Diaminopropane + Oxygen + H2O <=> 3-Aminopropanal + Ammonia + Hydrogen peroxide (R03139, EC 1.4.3.21). Catalysed by primary-amine oxidase: 120067030, 120067072, 120067074, 120092971, 120068938, 120071150.
Spermidine => 3-Aminopropanal. Spermidine + Oxygen + H2O <=> Putrescine + 3-Aminopropanal + Hydrogen peroxide (R09077, EC 1.5.3.17). Catalysed by polyamine oxidase: 120085574, 120086274.

[Compounds on the reference map, across all species]
Acetyl-CoA; L-Aspartate; Malonyl-CoA; beta-Alanine; Propanoyl-CoA; Uracil; L-Histidine; 3-Oxopropanoate; Spermidine; 4-Aminobutanoate; Malonate; Carnosine; 5,6-Dihydrouracil; 4-Aminobutyraldehyde; Spermine; Propynoate; Pantothenate; Propenoyl-CoA; 1,3-Diaminopropane; 3-Hydroxypropanoate; N-Acetyl-beta-alanine; beta-Alanyl-N(pi)-methyl-L-histidine; beta-Alanyl-CoA; 3-Ureidopropionate; D-4'-Phosphopantothenate; Quinolinate; beta-Alanyl-L-arginine; beta-Alanyl-L-lysine; 3-Aminopropanal; 3-Hydroxypropionyl-CoA; beta-Nitropropanoate; 3-Aminopropiononitrile

[Modules complete in this genome]
Pyrimidine degradation, uracil => beta-alanine, thymine => 3-aminoisobutanoate (M00046)

[Related pathways]
Fatty acid biosynthesis; Pyrimidine metabolism; Alanine, aspartate and glutamate metabolism; Arginine and proline metabolism; Cyanoamino acid metabolism; Propanoate metabolism; Pantothenate and CoA biosynthesis
